Organism: Starkeya nomas. Proteins placed by automatic annotation (unreviewed entries).

Member: acyl phosphate:glycerol-3-phosphate acyltransferase (EC 2.3.1.275). Genes: plsY (STARVERO_02234, A0A5S9P443)
  an acyl phosphate + sn-glycerol 3-phosphate = a 1-acyl-sn-glycero-3-phosphate + phosphate [RHEA:34075]
Member: phosphate acyltransferase (EC 2.3.1.274). Genes: plsX (STARVERO_01291, A0A5S9NLY7)
  a fatty acyl-[ACP] + phosphate = an acyl phosphate + holo-[ACP] [RHEA:42292]

Pathway: phospholipid metabolism (lipid metabolism) in Starkeya nomas.
